Pathway: Porphyrin metabolism - Nitrospira sp. KM1
KEGG pathway nif00860
Organism: Nitrospira sp. KM1 (Prokaryotes > Bacteria > Nitrospirota > Nitrospira)
Projected from a reference pathway through KEGG orthologs, so not all of it need apply to this organism.
Only part of this genome's gene assignments is listed here.
Class: Metabolism > Metabolism of cofactors and vitamins

Cobalamin biosynthesis, cobyrinate a,c-diamide => cobalamin (module M00122, partly present):
1. Cob(II)yrinate a,c diamide => Adenosyl cobyrinate a,c diamide. 2 ATP + 2 Cob(II)yrinate a,c diamide + [Reduced NADPH---hemoprotein reductase] <=> 2 Triphosphate + 2 Adenosyl cobyrinate a,c diamide + [Oxidized NADPH---hemoprotein reductase] (R12184, EC 2.5.1.17). Catalysed by cob(I)alamin adenosyltransferase: yvqK (W02_07870).
2. Adenosyl cobyrinate a,c diamide => Adenosyl cobyrinate hexaamide. Adenosyl cobyrinate a,c diamide + 4 L-Glutamine + 4 ATP + 4 H2O <=> Adenosyl cobyrinate hexaamide + 4 L-Glutamate + 4 Orthophosphate + 4 ADP (R05225, EC 6.3.5.10). Catalysed by adenosylcobyric acid synthase: cobQ (W02_07860).
3. Adenosyl cobyrinate hexaamide => Adenosyl cobinamide. ATP + Adenosyl cobyrinate hexaamide + (R)-1-Aminopropan-2-ol <=> ADP + Orthophosphate + Adenosyl cobinamide (R07302, EC 6.3.1.10). Catalysed by adenosylcobinamide-phosphate synthase: cobD (W02_07820).
4. Adenosyl cobinamide => Adenosyl cobinamide phosphate. Adenosyl cobinamide + ATP <=> Adenosyl cobinamide phosphate + ADP (R05221, EC 2.7.1.156). Catalysed by adenosylcobinamide kinase / adenosylcobinamide-phosphate guanylyltransferase: cobU (W02_07850). Alternatively: Adenosyl cobinamide + GTP <=> Adenosyl cobinamide phosphate + GDP (R06558, EC 2.7.1.156). Catalysed by adenosylcobinamide kinase / adenosylcobinamide-phosphate guanylyltransferase: cobU.
- Alternative to steps 3-4: Adenosyl cobyrinate hexaamide => Adenosyl cobinamide phosphate. Adenosyl cobyrinate hexaamide + D-1-Aminopropan-2-ol O-phosphate + ATP <=> Adenosyl cobinamide phosphate + ADP + Orthophosphate (R06529, EC 6.3.1.10). Catalysed by adenosylcobinamide-phosphate synthase: cobD.
5. Adenosyl cobinamide phosphate => Adenosine-GDP-cobinamide. Adenosyl cobinamide phosphate + GTP <=> Adenosine-GDP-cobinamide + Diphosphate (R05222, EC 2.7.7.62). Catalysed by adenosylcobinamide kinase / adenosylcobinamide-phosphate guanylyltransferase: cobU.
6. New starting compound: Dimethylbenzimidazole => N1-(5-Phospho-alpha-D-ribosyl)-5,6-dimethylbenzimidazole. Nicotinate D-ribonucleotide + Dimethylbenzimidazole <=> Nicotinate + N1-(5-Phospho-alpha-D-ribosyl)-5,6-dimethylbenzimidazole + H+ (R04148, EC 2.4.2.21). Catalysed by nicotinate-nucleotide--dimethylbenzimidazole phosphoribosyltransferase: cobT (W02_07840).
7. N1-(5-Phospho-alpha-D-ribosyl)-5,6-dimethylbenzimidazole => alpha-Ribazole. Reaction R04594.
8. Adenosine-GDP-cobinamide + alpha-Ribazole => Cobamide coenzyme. Reaction R05223.

Heme biosynthesis, plants and bacteria, glutamate => heme (module M00121, partly present):
1. L-Glutamate => L-Glutamyl-tRNA(Glu). tRNA(Glu) + L-Glutamate + ATP <=> L-Glutamyl-tRNA(Glu) + Diphosphate + AMP (R05578, EC 6.1.1.17). Catalysed by glutamyl-tRNA synthetase: gltX (W02_20030).
2. L-Glutamyl-tRNA(Glu) => (S)-4-Amino-5-oxopentanoate. L-Glutamyl-tRNA(Glu) + NADPH + H+ <=> (S)-4-Amino-5-oxopentanoate + tRNA(Glu) + NADP+ (R04109, EC 1.2.1.70). Catalysed by glutamyl-tRNA reductase: hemA (W02_08160).
3. (S)-4-Amino-5-oxopentanoate => 5-Aminolevulinate. 5-Aminolevulinate <=> (S)-4-Amino-5-oxopentanoate (R02272, EC 5.4.3.8). Catalysed by glutamate-1-semialdehyde 2,1-aminomutase: hemL (W02_22790).
4. 5-Aminolevulinate => Porphobilinogen. 2 5-Aminolevulinate <=> Porphobilinogen + 2 H2O (R00036, EC 4.2.1.24). Catalysed by porphobilinogen synthase: hemB (W02_08110).
5. Porphobilinogen => Hydroxymethylbilane. 4 Porphobilinogen + H2O <=> Hydroxymethylbilane + 4 Ammonia (R00084, EC 2.5.1.61). Catalysed by hydroxymethylbilane synthase: hemC (W02_08140).
6. Hydroxymethylbilane => Uroporphyrinogen III. Hydroxymethylbilane <=> Uroporphyrinogen III + H2O (R03165, EC 4.2.1.75). Catalysed by uroporphyrinogen III methyltransferase / synthase: hemD (W02_08130).
7. Uroporphyrinogen III => Coproporphyrinogen III. Uroporphyrinogen III <=> Coproporphyrinogen III + 4 CO2 (R03197, EC 4.1.1.37). Catalysed by uroporphyrinogen decarboxylase: hemE (W02_34640).
8. Coproporphyrinogen III => Protoporphyrinogen IX. Reaction R03220 or R06895.
9. Protoporphyrinogen IX => Protoporphyrin. Reaction R03222 or R09489 or R12605.
10. Protoporphyrin => Heme. Reaction R00310.

Further reactions:
- Uroporphyrinogen III => Precorrin 2. 2 S-Adenosyl-L-methionine + Uroporphyrinogen III <=> 2 S-Adenosyl-L-homocysteine + Precorrin 2 (R03194, EC 2.1.1.107). Catalysed by uroporphyrinogen III methyltransferase / synthase: hemD.
- Fe-coproporphyrin III => Heme. Fe-coproporphyrin III + 2 S-Adenosyl-L-methionine <=> Heme + 2 CO2 + 2 5'-Deoxyadenosine + 2 L-Methionine (R12002, EC 1.3.98.6). Catalysed by AdoMet-dependent heme synthase: W02_28360.
- Cob(I)yrinate a,c diamide => Adenosyl cobyrinate a,c diamide. Cob(I)yrinate a,c diamide + ATP <=> Adenosyl cobyrinate a,c diamide + Triphosphate (R05220, EC 2.5.1.17). Catalysed by cob(I)alamin adenosyltransferase: yvqK.
- Uroporphyrinogen I => Coproporphyrinogen I. Uroporphyrinogen I <=> Coproporphyrinogen I + 4 CO2 (R04972, EC 4.1.1.37). Catalysed by uroporphyrinogen decarboxylase: hemE.
- Fe2+ => Fe3+. Oxygen + 4 Fe2+ + 4 H+ <=> 4 Fe3+ + 2 H2O (R00078, EC 1.16.3.1). Catalysed by bacterioferritin: bfrB (W02_32820).
- Cob(I)alamin => Cobamide coenzyme. ATP + Cob(I)alamin <=> Triphosphate + Cobamide coenzyme (R01492, EC 2.5.1.17). Catalysed by cob(I)alamin adenosyltransferase: yvqK.
- Cobinamide => Adenosyl cobinamide. ATP + Cobinamide <=> Triphosphate + Adenosyl cobinamide (R07268, EC 2.5.1.17). Catalysed by cob(I)alamin adenosyltransferase: yvqK.
